# Chromatin organisation > post-translational histone modification > histone lysine methylation > class-I histone methyltransferase activities > PRC2 histone methylation complex > associated protein factors > PRC2-recruiting factor (TRB)

Organism: Avicennia marina
Source: MapMan bin assignment (PLAZA 5.0)

Genes assigned to this bin (3):
- MSTRG.23666
- MSTRG.16676
- MSTRG.20221

Identifier: 12.3.3.2.1.2.1
Parent bin: Chromatin organisation > post-translational histone modification > histone lysine methylation > class-I histone methyltransferase activities > PRC2 histone methylation complex > associated protein factors
